A KEGG organism pathway
Organism: Phocoena sinus (vaquita) (Eukaryotes > Animals > Mammals > Artiodactyla)
Derived from the reference map by orthology, which does not show that the pathway is active here.

Interactions and regulation (reference wiring, genes placed by orthology):
* Key: -> activation, -| inhibition, => induced expression, =| repressed expression, --- binding, -+- dissociation, ..> indirect effect, -/- lost interaction, ... state change.
* ATM phosphorylates BRCA1
* BRCA1 --- BRIP1; BARD1; RBBP8; PALB2; ABRAXAS1
* BRCA1 is linked to BRCA2 and SEM1 (relation type not given)
* RBBP8 --- MRE11
* BRIP1 --- TOPBP1
* BRCA2 --- SEM1
* PALB2 --- BRCA2
* RAD50 --- MRE11; RBBP8
* RAD50 is linked to NBN (relation type not given)
* BABAM1 --- BABAM2; BRCC3; ABRAXAS1
* BABAM1 is linked to UIMC1 (relation type not given)
* SYCP3 -| BRCA2

Genes:
* PNPT1 (116764254): polyribonucleotide nucleotidyltransferase 1, mitochondrial isoform X1 [K00962; EC 2.7.7.8]
* CDK1 (116741900): cyclin-dependent kinase 1 [K02087; EC 2.7.11.22, 2.7.11.23]
* CDK2 (116760157): cyclin-dependent kinase 2 isoform X1 [K02206; EC 2.7.11.22]
* MCM5 (116761267): DNA replication licensing factor MCM5 [K02209; EC 5.6.2.3]
* MCM7 (116740055): DNA replication licensing factor MCM7 isoform X1 [K02210; EC 5.6.2.3]
* MCM4 (116742197): DNA replication licensing factor MCM4 isoform X1 [K02212; EC 5.6.2.3]
* CHEK1 (116757609): serine/threonine-protein kinase Chk1 isoform X1 [K02216; EC 2.7.11.1]
* POLD1 (116743746): DNA polymerase delta catalytic subunit [K02327; EC 2.7.7.7]
* POLD2 (116759314): DNA polymerase delta subunit 2 [K02328]
* MCM2 (116761956): DNA replication licensing factor MCM2 isoform X1 [K02540; EC 5.6.2.3]
* MCM3 (116762622): DNA replication licensing factor MCM3 isoform X1 [K02541; EC 5.6.2.3]
* MCM6 (116756853): DNA replication licensing factor MCM6 isoform X1 [K02542; EC 5.6.2.3]
* RAD1 (116752260): cell cycle checkpoint protein RAD1 [K02830; EC 3.1.11.2]
* SSBP1 (116759411): single-strand DNA-binding protein [K03111]
* TOP3A (116745662): DNA topoisomerase 3-alpha isoform X1 [K03165; EC 5.6.2.1]
* TOP3B (116765184): DNA topoisomerase 3-beta-1 isoform X1 [K03165; EC 5.6.2.1]
* POLD3 (116758001): DNA polymerase delta subunit 3 [K03504]
* POLD4 (116757787): DNA polymerase delta subunit 4 [K03505]
* TP53 (116745739): cellular tumor antigen p53 [K04451]
* RAD51 (116749227): DNA repair protein RAD51 homolog 1 [K04482]
* 116752562: DNA repair protein RAD51 homolog 1-like [K04482]
* ATM (116757857): LOW QUALITY PROTEIN: serine-protein kinase ATM [K04728; EC 2.7.11.1]
* ATR (116752907): serine/threonine-protein kinase ATR [K06640; EC 2.7.11.1]
* CHEK2 (116739234): serine/threonine-protein kinase Chk2 isoform X1 [K06641; EC 2.7.11.1]
* RAD17 (116750957): cell cycle checkpoint protein [K06662]
* RPA1 (116745760): LOW QUALITY PROTEIN: replication protein A 70 kDa DNA-binding subunit [K07466]
* MLH1 (116761817): DNA mismatch repair protein Mlh1 isoform X1 [K08734]
* MSH6 (116764629): DNA mismatch repair protein Msh6 isoform X1 [K08737]
* BRCA2 (116743061): breast cancer type 2 susceptibility protein isoform X1 [K08775]
* MUS81 (116757419): crossover junction endonuclease MUS81 [K08991; EC 3.1.22.-]
* SLX4 (116740263): structure-specific endonuclease subunit SLX4 (BTB/POZ domain-containing protein 12) [K10484]
* 116744183: ubiquitin-conjugating enzyme E2 N [K10580; EC 2.3.2.23]
* UBE2N (116760878): ubiquitin-conjugating enzyme E2 N [K10580; EC 2.3.2.23]
* HERC2 (116756445): E3 ubiquitin-protein ligase HERC2 isoform X1 [K10595; EC 2.3.2.26]
* BRCA1 (116745065): breast cancer type 1 susceptibility protein isoform X1 [K10605; EC 2.3.2.27]
* RAD18 (116762857): E3 ubiquitin-protein ligase RAD18 isoform X1 [K10627; EC 2.3.2.27]
* RNF8 (116762853): E3 ubiquitin-protein ligase RNF8 isoform X1 [K10667; EC 2.3.2.27]
* BARD1 (116757141): BRCA1-associated RING domain protein 1 isoform X1 [K10683]
* UBE2V1 (116739923): ubiquitin-conjugating enzyme E2 variant [K10704]
* UBE2V2 (116742198): ubiquitin-conjugating enzyme E2 variant [K10704]
* 116750395: ubiquitin-conjugating enzyme E2 variant [K10704]
* TOPBP1 (116753071): topoisomerase (DNA) II binding protein 1 [K10728]
* RECQL4 (116742297): LOW QUALITY PROTEIN: ATP-dependent DNA helicase Q4 [K10730; EC 5.6.2.4]
* 116740733: replication factor A2 [K10739]
* RPA2 (116741880): replication factor A2 [K10739]
* RPA3 (116759187): replication factor A3 [K10740]
* RPA4 (116747434): replication factor A4 [K10741]
* DNA2 (116741771): DNA replication ATP-dependent helicase/nuclease DNA2 [K10742; EC 5.6.2.3, 3.1.-.-]
* EXO1 (116743449): exonuclease 1 [K10746; EC 3.1.-.-]
* LIG1 (116744275): DNA ligase 1 isoform X1 [K10747; EC 6.5.1.1, 6.5.1.6, 6.5.1.7]
* MRE11 (116758203): double-strand break repair protein MRE11 [K10865]
* RAD50 (116751515): DNA repair protein RAD50 [K10866; EC 3.6.-.-]
* NBN (116742494): nibrin [K10867]
* RAD51B (116749316): RAD51-like protein 1 [K10869]
* RAD51C (116746394): RAD51-like protein 2 [K10870]
* RAD51D (116745976): RAD51-like protein 3 [K10871]
* RAD52 (116760266): DNA repair and recombination protein RAD52 [K10873]
* RAD54L (116750822): DNA repair and recombination protein RAD54 and RAD54-like protein [K10875; EC 5.6.2.-]
* RAD54B (116742670): DNA repair and recombination protein RAD54B [K10877; EC 5.6.2.-]
* XRCC2 (116758997): DNA-repair protein XRCC2 [K10879]
* XRCC3 (116749843): DNA-repair protein XRCC3 [K10880]
* SEM1 (116759796): 26S proteasome complex subunit SEM1 isoform X1 [K10881]
* FANCM (116748679): fanconi anemia group M protein [K10896]
* PALB2 (116740173): partner and localizer of BRCA2 [K10897]
* WRN (116746827): LOW QUALITY PROTEIN: Werner syndrome ATP-dependent helicase [K10900; EC 5.6.2.4]
* BLM (116748701): Bloom syndrome protein isoform X1 [K10901; EC 5.6.2.4]
* RECQL5 (116746307): ATP-dependent DNA helicase Q5 [K10902; EC 5.6.2.4]
* HUS1 (116759603): HUS1 checkpoint protein [K10903]
* ATRIP (116761867): ATR interacting protein [K10905]
* RMI1 (116755182): RecQ-mediated genome instability protein 1 [K10990]
* RAD9A (116757792): cell cycle checkpoint control protein RAD9A isoform X1 [K10994; EC 3.1.11.2]
* RTEL1 (116739513): regulator of telomere elongation helicase 1 isoform X1 [K11136; EC 5.6.2.3]
* 116741595: core histone macro-H2A.2 [K11251]
* 116750423: histone H2A type 3 [K11251]
* 116750637: core histone macro-H2A.1 isoform X1 [K11251]
* 116754757: histone H2A type 2-A [K11251]
* 116754765: histone H2A type 2-A [K11251]
* 116754796: histone H2A.Z [K11251]
* 116758731: histone H2AX [K11251]
* 116759516: histone H2A.V isoform X1 [K11251]
* 116761273: histone H2A.J [K11251]
* 116762389: histone H2A type 1-H-like [K11251]
* 116762394: histone H2A type 1-like isoform X1 [K11251]
* 116762405: histone H2A type 1-C [K11251]
* 116762406: histone H2A type 1-D [K11251]
* 116762407: histone H2A type 1-like [K11251]
* 116762408: histone H2A type 1 [K11251]
* 116762409: histone H2A type 1-B [K11251]
* 116762410: histone H2A type 1-B [K11251]
* 116762411: histone H2A type 1 [K11251]
* 116762412: histone H2A type 1-J [K11251]
* 116762414: histone H2A type 1-H [K11251]
* 116762447: histone H2A type 2-B [K11251]
* 116762450: histone H2A type 2-C [K11251]
* PDS5B (116743079): sister chromatid cohesion protein PDS5 homolog B isoform X1 [K11267]
* PDS5A (116754077): sister chromatid cohesion protein PDS5 homolog A isoform X1 [K11267]
* 116749523: LOW QUALITY PROTEIN: histone H1.0-like [K11275]
* 116761287: histone H1.0 [K11275]
* 116761879: histone H1x [K11275]
* H1-5 (116762383): histone H1.5 [K11275]
* H1-6 (116762384): histone H1t [K11275]
* 116762385: histone H1.3 [K11275]
* H1-4 (116762386): histone H1.4 [K11275]
* H1-1 (116762387): LOW QUALITY PROTEIN: histone H1.1 [K11275]
* 116762390: histone H1.2 [K11275]
* 116762392: histone H1.4-like [K11275]
* BRCC3 (116747449): lys-63-specific deubiquitinase BRCC36 isoform X1 [K11864; EC 3.4.19.-]
* BABAM2 (116764315): BRISC and BRCA1-A complex member 2 isoform X1 [K12173]
* SLX1A (116739909): structure-specific endonuclease subunit SLX1 [K15078; EC 3.6.1.-]
* PIF1 (116749542): ATP-dependent DNA helicase PIF1 isoform X1 [K15255; EC 5.6.2.3]
* GEN1 (116764709): holliday junction resolvase GEN1/YEN1 [K15338; EC 3.1.-.-]
* BRIP1 (116745973): Fanconi anemia group J protein isoform X1 [K15362; EC 5.6.2.3]
* RMI2 (116740285): RecQ-mediated genome instability protein 2 [K15365]
* PIAS4 (116750881): E3 SUMO-protein ligase PIAS4 [K16065; EC 2.3.2.27]
* SYCP3 (116760639): synaptonemal complex protein 3 [K19528]
* RBBP8 (116738712): DNA endonuclease RBBP8 [K20773; EC 3.1.-.-]
* ABRAXAS1 (116754094): BRCA1-A complex subunit Abraxas [K20774]
* UIMC1 (116750965): BRCA1-A complex subunit RAP80 [K20775]
* BABAM1 (116751373): BRISC and BRCA1-A complex member 1 isoform X1 [K20776]
* RNF168 (116753016): E3 ubiquitin-protein ligase RNF168 isoform X1 [K20779; EC 2.3.2.31]
* MDC1 (116761831): mediator of DNA damage checkpoint protein 1 [K20780]
* TP53BP1 (116749166): tumor suppressor p53-binding protein 1 [K20915]
* NSMCE2 (116742382): E3 SUMO-protein ligase NSE2 [K22756; EC 2.3.2.-]
* FIGNL1 (116759704): fidgetin-like protein 1 [K22766; EC 5.6.2.-]
* SMC5 (116755381): structural maintenance of chromosomes protein 5 [K22803]
* SMC6 (116764473): structural maintenance of chromosomes protein 6 [K22804]
* SPIDR (116742152): DNA repair-scaffolding protein [K22806]
* NSMCE1 (116739757): non-structural maintenance of chromosomes element 1 homolog [K22817; EC 2.3.2.27]
* NSMCE3 (116749910): non-structural maintenance of chromosomes element 3 [K22823]
* NSMCE4A (116741824): non-structural maintenance of chromosomes element 4 [K22825]
* ZSWIM7 (116745447): zinc finger SWIM domain-containing protein 7 [K25770]

The pathway described above: Homologous recombination - Phocoena sinus (vaquita)
KEGG pathway psiu03440
Class: Genetic Information Processing > Replication and repair
